L-histidine biosynthesis in Rhizobium rosettiformans

Class: Amino-acid biosynthesis. Proteins placed by automatic annotation (unreviewed entries).

Sub-pathway: L-histidine from 5-phospho-alpha-D-ribose 1-diphosphate
Step 1 of 9: ATP phosphoribosyltransferase (EC 2.4.2.17). Genes: HNR26_000725 (A0A7W8HMN6)
  1-(5-phospho-beta-D-ribosyl)-ATP + diphosphate = 5-phospho-alpha-D-ribose 1-diphosphate + ATP [RHEA:18473]
Step 2 of 9: phosphoribosyl-ATP diphosphatase (EC 3.6.1.31). Genes: hisE (HNR26_001473, A0A7W8MCH6)
  1-(5-phospho-beta-D-ribosyl)-ATP + H2O = 1-(5-phospho-beta-D-ribosyl)-5'-AMP + diphosphate + H(+) [RHEA:22828]
Step 3 of 9: phosphoribosyl-AMP cyclohydrolase (EC 3.5.4.19); phosphoribosyl-ATP diphosphatase (EC 3.6.1.31). Genes: hisI (HNR26_002498, A0A7W8HQH9)
  1-(5-phospho-beta-D-ribosyl)-5'-AMP + H2O = 1-(5-phospho-beta-D-ribosyl)-5-[(5-phospho-beta-D-ribosylamino)methylideneamino]imidazole-4-carboxamide [RHEA:20049]
  1-(5-phospho-beta-D-ribosyl)-ATP + H2O = 1-(5-phospho-beta-D-ribosyl)-5'-AMP + diphosphate + H(+) [RHEA:22828]
Step 4 of 9: 1-(5-phosphoribosyl)-5-[(5-phosphoribosylamino)methylideneamino]imidazole-4-carboxamide isomerase (EC 5.3.1.16). Genes: hisA (HNR26_001471, A0A7W8HQD9)
  1-(5-phospho-beta-D-ribosyl)-5-[(5-phospho-beta-D-ribosylamino)methylideneamino]imidazole-4-carboxamide = 5-[(5-phospho-1-deoxy-D-ribulos-1-ylimino)methylamino]-1-(5-phospho-beta-D-ribosyl)imidazole-4-carboxamide [RHEA:15469]
Step 5 of 9: imidazole glycerol-phosphate synthase (EC 4.3.2.10). Genes: hisF (HNR26_001472, A0A7W8HNL1)
  5-[(5-phospho-1-deoxy-D-ribulos-1-ylimino)methylamino]-1-(5-phospho-beta-D-ribosyl)imidazole-4-carboxamide + L-glutamine = D-erythro-1-(imidazol-4-yl)glycerol 3-phosphate + 5-amino-1-(5-phospho-beta-D-ribosyl)imidazole-4-carboxamide + L-glutamate + H(+) [RHEA:24793]
Step 5 of 9: imidazole glycerol-phosphate synthase (EC 4.3.2.10); glutaminase (EC 3.5.1.2). Genes: hisH (HNR26_001470, A0A7W8HP34)
  5-[(5-phospho-1-deoxy-D-ribulos-1-ylimino)methylamino]-1-(5-phospho-beta-D-ribosyl)imidazole-4-carboxamide + L-glutamine = D-erythro-1-(imidazol-4-yl)glycerol 3-phosphate + 5-amino-1-(5-phospho-beta-D-ribosyl)imidazole-4-carboxamide + L-glutamate + H(+) [RHEA:24793]
  L-glutamine + H2O = L-glutamate + NH4(+) [RHEA:15889]
Step 6 of 9: imidazoleglycerol-phosphate dehydratase (EC 4.2.1.19). Genes: hisB (HNR26_001469, A0A7W8HQ12)
  D-erythro-1-(imidazol-4-yl)glycerol 3-phosphate = 3-(imidazol-4-yl)-2-oxopropyl phosphate + H2O [RHEA:11040]
Step 7 of 9: histidinol-phosphate transaminase (EC 2.6.1.9). Genes: hisC (HNR26_001694, A0A7W8HQF7), hisC (HNR26_001835, A0A7W8MCG5)
  L-histidinol phosphate + 2-oxoglutarate = 3-(imidazol-4-yl)-2-oxopropyl phosphate + L-glutamate [RHEA:23744]
Step 8 of 9: histidinol-phosphatase (EC 3.1.3.15). Genes: HNR26_001042 (A0A7W8HN53)
  L-histidinol phosphate + H2O = L-histidinol + phosphate [RHEA:14465]
Step 9 of 9: histidinol dehydrogenase (EC 1.1.1.23). Genes: hisD (HNR26_004573, A0A7W8MFN0)
  L-histidinol + 2 NAD(+) + H2O = L-histidine + 2 NADH + 3 H(+) [RHEA:20641]

Not placed at a step:
Other members. Genes: hisZ (HNR26_000726, A0A7W8HP13)
